Organism: Mycobacterium shigaense. Proteins placed by automatic annotation (unreviewed entries).

Member: purine-nucleoside phosphorylase (EC 2.4.2.1). Genes: punA (MSG_01127, A0A1Z4EE85)
  a purine 2'-deoxy-D-ribonucleoside + phosphate = a purine nucleobase + 2-deoxy-alpha-D-ribose 1-phosphate [RHEA:36431]

Pathway: purine nucleoside salvage (purine metabolism) in Mycobacterium shigaense.
